A KEGG organism pathway
Organism: Corallococcus exiguus (Prokaryotes > Bacteria > Myxococcota > Corallococcus)
Projected from a reference pathway through KEGG orthologs, so not all of it need apply to this organism.

[Reactions]
* Daidzin => Daidzein. Daidzin + H2O <=> Daidzein + beta-D-Glucose (R13051, EC 3.2.1.21). Catalysed by beta-glucosidase: ACN6A2_23505, ACN6A2_37550.
* Genistin => Genistein. Genistin + H2O <=> Genistein + beta-D-Glucose (R13052, EC 3.2.1.21). Catalysed by beta-glucosidase: ACN6A2_23505, ACN6A2_37550.
* Isoquercitrin => Quercetin. Isoquercitrin + H2O <=> Quercetin + beta-D-Glucose (R13065, EC 3.2.1.21). Catalysed by beta-glucosidase: ACN6A2_23505, ACN6A2_37550.
* Naringenin 7-O-beta-D-glucoside => Naringenin. Naringenin 7-O-beta-D-glucoside + H2O <=> Naringenin + beta-D-Glucose (R13081, EC 3.2.1.21). Catalysed by beta-glucosidase: ACN6A2_23505, ACN6A2_37550.

The pathway described above: Degradation of flavonoids - Corallococcus exiguus
KEGG pathway cexi00946
Class: Metabolism > Biosynthesis of other secondary metabolites
